A KEGG organism pathway
Organism: Chionomys nivalis (European snow vole) (Eukaryotes > Animals > Mammals > Rodents)
The steps and any description are KEGG's general ones. This genome's genes are matched to them by orthology.
Only part of this genome's gene assignments is listed here.

## Interactions and regulation (reference wiring, genes placed by orthology)
* Key: -> activation, -| inhibition, => induced expression, =| repressed expression, --- binding, -+- dissociation, ..> indirect effect, -/- lost interaction, ... state change.
* Sp1 --- Zbtb17
* Spi1 => Cd14; Itgam
* Rxra/Rxrg --- Pparg
* Sin3a --- Ncor1

## Genes
* Hpgd (130862792): 15-hydroxyprostaglandin dehydrogenase (NAD) [K00069; EC 1.1.1.141]
* Fut8 (130882654): glycoprotein 6-alpha-L-fucosyltransferase [K00717; EC 2.4.1.68]
* Elane (130876282): leukocyte elastase [K01327; EC 3.4.21.37]
* Plat (130862742): tissue plasminogen activator [K01343; EC 3.4.21.68]
* Plau (130885022): urokinase plasminogen activator [K01348; EC 3.4.21.73]
* 130873409: matrix metalloproteinase-3 (stromelysin 1, progelatinase) [K01394; EC 3.4.24.17]
* Wnt16 (130886259): wingless-type MMTV integration site family, member 16 [K01558]
* Bax (130868963): apoptosis regulator BAX [K02159]
* Cdk9 (130864928): cyclin-dependent kinase 9 [K02211; EC 2.7.11.22, 2.7.11.23]
* Nfkb1 (130889425): nuclear factor NF-kappa-B p105 subunit [K02580]
* Ngfr (130877594): tumor necrosis factor receptor superfamily member 16 [K02583]
* Traf1 (130864691): TNF receptor-associated factor 1 [K03172]
* Ntrk1 (130889504): neurotrophic tyrosine kinase receptor type 1 [K03176; EC 2.7.10.1]
* 130867472: ETS translocation variant 6/7 [K03211]
* Etv6 (130884943): ETS translocation variant 6/7 [K03211]
* Polk (130887596): DNA polymerase kappa [K03511; EC 2.7.7.7]
* Elk4 (130874410): ETS domain-containing protein Elk-4 [K04376]
* Myc (130888735): Myc proto-oncogene protein [K04377]
* Tgfbr2 (130873049): TGF-beta receptor type-2 [K04388; EC 2.7.11.30]
* Cd14 (130886733): monocyte differentiation antigen CD14 [K04391]
* 130875969: growth arrest and DNA-damage-inducible protein [K04402]
* 130875973: growth arrest and DNA-damage-inducible protein [K04402]
* Gadd45a (130878109): growth arrest and DNA-damage-inducible protein [K04402]
* Gadd45g (130885943): growth arrest and DNA-damage-inducible protein [K04402]
* Tp53 (130878343): tumor protein p53 [K04451]
* Ddit3 (130866309): DNA damage-inducible transcript 3 [K04452]
* Max (130883066): Max protein [K04453]
* Mef2c (130887617): MADS-box transcription enhancer factor 2C [K04454]
* Bcl2l1 (130881882): Bcl-2-like 1 (apoptosis regulator Bcl-X) [K04570]
* Ncor1 (130877988): nuclear receptor co-repressor 1 [K04650]
* Smad1 (130863776): mothers against decapentaplegic homolog 1 [K04676]
* Sp1 (130888676): transcription factor Sp1 [K04684]
* Atm (130873976): serine-protein kinase ATM [K04728; EC 2.7.11.1]
* Rela (130880360): transcription factor p65 [K04735]
* Il2rb (130888754): interleukin 2 receptor beta [K05069]
* Igf1r (130865066): insulin-like growth factor 1 receptor [K05087; EC 2.7.10.1]
* Csf1r (130886484): macrophage colony-stimulating factor 1 receptor [K05090; EC 2.7.10.1]
* Flt3 (130871254): fms-related tyrosine kinase 3 [K05092; EC 2.7.10.1]
* Flt1 (130870964): FMS-like tyrosine kinase 1 [K05096; EC 2.7.10.1]
* Met (130873377): proto-oncogene tyrosine-protein kinase Met [K05099; EC 2.7.10.1]
* Gria3 (130868241): glutamate receptor 3 [K05199]
* Il6 (130887863): interleukin 6 [K05405]
* Csf2 (130878606): granulocyte-macrophage colony-stimulating factor [K05427]
* Igf1 (130866422): insulin-like growth factor 1 [K05459]
* Ptk2 (130888579): focal adhesion kinase 1 [K05725; EC 2.7.10.2]
* Hdac2 (130870088): histone deacetylase 1/2 [K06067; EC 3.5.1.98]
* Hdac1 (130883784): histone deacetylase 1/2 [K06067; EC 3.5.1.98]
* Itgam (130880284): integrin alpha M [K06461]
* Itgb7 (130888638): integrin beta 7 [K06590]
* Cdkn2c (130883299): cyclin-dependent kinase inhibitor 2C [K06622]
* Cdkn1b (130885751): cyclin-dependent kinase inhibitor 1B [K06624]
* Cdkn1a (130861908): cyclin-dependent kinase inhibitor 1A [K06625]
* Ccna2 (130865787): cyclin-A [K06627]
* Ccna1 (130866052): cyclin-A [K06627]
* Mdm2 (130866579): E3 ubiquitin-protein ligase Mdm2 [K06643; EC 2.3.2.27]
* Foxo1 (130865906): forkhead box protein O1 [K07201]
* Hhex (130880095): homeobox protein HEX [K08024]
* Runx1 (130872028): runt-related transcription factor 1 [K08367]
* Rxra (130864641): retinoid X receptor alpha [K08524]
* Rxrg (130874449): retinoid X receptor gamma [K08526]
* Pparg (130873002): peroxisome proliferator-activated receptor gamma [K08530]
* Nr4a3 (130887919): nuclear receptor subfamily 4 group A member 3 [K08559]
* Bmp2k (130875376): BMP2 inducible kinase [K08854; EC 2.7.11.1]
* Atf1 (130888670): activating transcription factor 1 [K09053]
* Cebpa (130870432): CCAAT/enhancer binding protein (C/EBP), alpha [K09055]
* Tcf3 (130875728): transcription factor E2-alpha [K09063]
* Tfe3 (130867604): transcription factor E3 [K09105]
* Mycn (130878003): N-myc proto-oncogene protein [K09109]
* Kmt2a (130873840): [histone H3]-lysine4 N-trimethyltransferase MLL1 [K09186; EC 2.1.1.354]
* Rel (130876024): c-Rel proto-oncogene protein [K09254]
* Runx2 (130890600): runt-related transcription factor 2 [K09278]
* Hmga2 (130866580): high mobility group AT-hook protein 2 [K09283]
* Pax8 (130864520): paired box protein 8 [K09293]
* Tlx1 (130879095): T-cell leukemia homeobox protein 1 [K09340]
* Pax3 (130869913): paired box protein 3/7 [K09381]
* Pax7 (130883957): paired box protein 3/7 [K09381]
* Pax5 (130887877): paired box protein 5 [K09383]
* Etv1 (130882430): ets translocation variant 1 [K09431]
* Erg (130872047): transcriptional regulator ERG [K09435]
* Fli1 (130873857): friend leukemia integration 1 transcription factor [K09436]
* Spi1 (130881667): transcription factor PU.1 [K09438]
* Mitf (130877661): microphthalmia-associated transcription factor [K09455]
* Tmprss2 (130871546): transmembrane protease serine 2 [K09633; EC 3.4.21.122]
* Cebpb (130881409): CCAAT/enhancer binding protein (C/EBP), beta [K10048]
* Cebpe (130885099): CCAAT/enhancer binding protein (C/EBP), epsilon [K10051]
* Runx1t1 (130887857): CBFA2/RNUX1 translocation partner 1 [K10053]
* Pml (130873150): E3 SUMO-protein ligase PML [K10054; EC 2.3.2.-]
* Jup (130878304): junction plakoglobin [K10056]
* Igfbp3 (130875863): insulin-like growth factor-binding protein 3 [K10138]
* Ddb2 (130881215): DNA damage-binding protein 2 [K10140]
* Ccnd2 (130876372): G1/S-specific cyclin-D2 [K10151]
* Zbtb17 (130883628): zinc finger and BTB domain-containing protein 17 [K10500]
* 130885686: histone H3 [K11253]
* 130885708: histone H3 [K11253]
* Nsd2 (130876601): [histone H3]-lysine36 N-dimethyltransferase NSD2 [K11424; EC 2.1.1.357]
* Dot1l (130876020): [histone H3]-lysine79 N-trimethyltransferase [K11427; EC 2.1.1.360]
* 130876120: [histone H3]-lysine79 N-trimethyltransferase [K11427; EC 2.1.1.360]
* Kdm6a (130867381): lysine-specific demethylase 6A [K11447; EC 1.14.11.68]
* 130868823: lysine-specific demethylase 6A [K11447; EC 1.14.11.68]
* Jmjd1c (130861825): jumonji domain-containing protein 1C [K11449; EC 1.14.11.-]
* Sin3a (130872391): paired amphipathic helix protein Sin3a [K11644]
* 130877955: RNA-binding protein FUS [K13098]
* Fus (130879465): RNA-binding protein FUS [K13098]
* Bak1 (130862445): Bcl-2 homologous antagonist/killer [K14021]
* 130864841: transcription initiation factor TFIID subunit 15 [K14651]
* Taf15 (130877299): transcription initiation factor TFIID subunit 15 [K14651]
* Men1 (130880073): menin [K14970]
* Ccnt2 (130874282): cyclin T [K15188]
* Ccnt1 (130888680): cyclin T [K15188]
* Slc45a3 (130874738): solute carrier family 45, member 3 [K15379]
* Arnt2 (130865088): aryl hydrocarbon receptor nuclear translocator 2 [K15589]
* Etv5 (130871917): ets translocation variant 5 [K15593]
* Klf3 (130875739): krueppel-like factor 3 [K15605]
* Pbx3 (130864929): pre-B-cell leukemia transcription factor 3 [K15610]
* Lmo2 (130881268): rhombotin-2 [K15612]
* Meis1 (130875961): homeobox protein Meis1 [K15613]
* Six4 (130882944): homeobox protein SIX4 [K15615]
* Eya1 (130887942): eyes absent homolog 1 [K15616; EC 3.1.3.48]
* Ldb1 (130879478): LIM domain-binding protein 1 [K15617]
* Ss18l1 (130881142): protein SSXT [K15623]
* Ss18 (130886685): protein SSXT [K15623]
* Aspscr1 (130877249): tether containing UBX domain for GLUT4 [K15627]
* Birc2 (130872772): baculoviral IAP repeat-containing protein 2/3 [K16060]
* 130873648: baculoviral IAP repeat-containing protein 2/3 [K16060]
* Hoxa10 (130876092): homrobox protein Hox-A10 [K17443]
* Id2 (130878089): DNA-binding protein inhibitor ID2 [K17693]
* Dusp6 (130866626): dual specificity protein phosphatase 6 [K21946; EC 3.1.3.16, 3.1.3.48]
* Hoxa9 (130875691): homeobox protein Hox-A9 [K21950]
* Hoxa11 (130884522): homeobox protein Hox-A11 [K21951]
* Bcl11b (130882549): B-cell lymphoma/leukemia 11B [K22046]

The pathway described above: Transcriptional misregulation in cancer - Chionomys nivalis (European snow vole)
KEGG pathway cnl05202
Class: Human Diseases > Cancer: overview
